# Protein export - Phycicoccus sp. HDW14
KEGG pathway phw03060
Organism: Phycicoccus sp. HDW14 (Prokaryotes > Bacteria > Actinomycetota > Phycicoccus)
Genes are placed on KEGG's reference pathway by orthology. The organism may not use every step.
Class: Genetic Information Processing > Folding, sorting and degradation

Genes:
  secY (G7075_01185): preprotein translocase subunit SecY [K03076]
  secE (G7075_00935): preprotein translocase subunit SecE [K03073]
  secG (G7075_07035): preprotein translocase subunit SecG [K03075]
  secD (G7075_06100): protein translocase subunit SecD [K03072]
  secF (G7075_06105): protein translocase subunit SecF [K03074]
  yajC (G7075_06095): preprotein translocase subunit YajC [K03210]
  yidC (G7075_16735): membrane protein insertase YidC [K03217]
  secA (G7075_10185): preprotein translocase subunit SecA [K03070; EC 7.4.2.8]
  ffs (G7075_18955): signal recognition particle sRNA small type [K01983]
  ftsY (G7075_03500): signal recognition particle-docking protein FtsY [K03110]
  tatA (G7075_06480): twin-arginine translocase TatA/TatE family subunit [K03116]
  tatC (G7075_06475): twin-arginine translocase subunit TatC [K03118]
  lepB (G7075_03485): signal peptidase I [K03100; EC 3.4.21.89]
  lepB (G7075_03610): signal peptidase I [K03100; EC 3.4.21.89]
  lspA (G7075_04980): signal peptidase II [K03101; EC 3.4.23.36]
